One subsystem of 1795827.3 (emmamglass/ProbioticsAndWomensHealth), a genome-scale metabolic model of Eikenella longinqua: 8 reactions and 10 genes.
The model file names no subsystems; reactions are grouped by the subsystem or pathway that their identifiers have in BiGG, VMH, KEGG or MetaCyc, so a group may be only a fragment of its pathway.
Identifiers like dat:HRM2_08670 are KEGG genes, often of other species, which seem to stand in for this genome's matching genes.

1. Protein-N(pai)-phosphohistidine:sugar N(pai)-phosphotransferase, EC 2.7.1.69
   D-Mannitol + Protein N-pros-phosphohistidine <-> Protein histidine + 1-O-phosphonato-D-mannitol  (cytosol)
   Genes: dat:HRM2_08670

2. Protein-N(pai)-phosphohistidine:sugar N(pai)-phosphotransferase, EC 2.7.1.69
   beta-D-Mannose + Protein N-pros-phosphohistidine <-> D-mannose-6-phosphate + Protein histidine  (cytosol)
   Genes: ecor:SAMEA4412678_0347

3. D-Mannose 6-phosphate 1,6-phosphomutase, EC 5.4.2.8
   D-Mannose1-phosphate <-> D-mannose-6-phosphate  (cytosol)
   Genes: eex:EZJ17_04435

4. Protein-N(pai)-phosphohistidine:sugar N(pai)-phosphotransferase, EC 2.7.1.69
   D-Fructose + Protein N-pros-phosphohistidine <-> D-fructose-1-phosphate + Protein histidine  (cytosol)
   Genes: pad:TIIST44_03970

5. D-Fructose 1-phosphate D-glyceraldehyde-3-phosphate-lyase, EC 4.1.2.13
   D-fructose-1-phosphate <-> D-Glyceraldehyde + Glycerone-phosphate  (cytosol)
   Genes: eex:EZJ17_07465

6. ATP:D-fructose 6-phosphotransferase, EC 2.7.1.1, 2.7.1.4
   D-Fructose + ATP <-> 6-O-phosphonato-beta-D-fructofuranose + ADP + H+  (cytosol)
   Genes: ecor:SAMEA4412678_0173

7. D-Allose-6-Phosphate Aldose-Ketose-Isomerase, EC 5.3.1.-
   D-Allose 6-phosphate <-> Allulose 6-phosphate  (cytosol)
   Genes: lpil:LIP_3097 or pcay:FRD00_24375 or nel:NELON_01000

8. Mannose-1-Phosphate Guanylyltransferase, EC 2.7.7.13
   GTP + D-Mannose1-phosphate -> PPi + GDP-mannose  (cytosol)
   Genes: nja:NSJP_0212

Subsystem: Fructose and mannose metabolism